EMBL GEMs Heliobacterium modesticaldum Ice1 Ice1 ATCC 51547: genome-scale metabolic model of Heliobacterium modesticaldum Ice1 Ice1 ATCC 51547
Built automatically with CarveMe from the RefSeq genome (Machado et al. 2018, PMID 30192979).

The model has 1286 reactions, 958 metabolites and 571 genes. Metabolites by compartment: cytosol 699, periplasm 143, extracellular space 116.
The model file names no subsystems; reactions are grouped by the subsystem or pathway that their identifiers have in BiGG, VMH, KEGG or MetaCyc, so a group may be only a fragment of its pathway.

Subsystems (reactions, genes):
- Glycerophospholipid metabolism: 121, 12
- Cell Envelope Biosynthesis: 119, 40
- Exchange and demand reactions: 116, 0
- Cofactor and Prosthetic Group Biosynthesis: 102, 77
- Transport, Inner Membrane: 87, 17
- Nucleotide Salvage Pathway: 81, 41
- Transport, Outer Membrane Porin: 56, 1
- Alternate Carbon Metabolism: 54, 55
- Transport: 45, 43
- Membrane Lipid Metabolism: 37, 9
- Inorganic Ion Transport and Metabolism: 28, 15
- Arginine and proline metabolism: 27, 27
- Transport, extracellular: 25, 16
- Purine and Pyrimidine Biosynthesis: 23, 23
- Tyrosine, Tryptophan, and Phenylalanine Metabolism: 23, 30
- Reactions with no subsystem: 19, 13
- Valine, leucine, and isoleucine metabolism: 17, 15
- Glycolysis / Gluconeogenesis: 16, 24
- Cysteine Metabolism: 14, 15
- Methionine Metabolism: 14, 12
- Threonine and Lysine Metabolism: 13, 14
- Oxidative Phosphorylation: 13, 12
- Murein Biosynthesis: 12, 4
- Murein Recycling: 10, 8
- Nitrogen metabolism: 10, 8
- Vitamins and Cofactor Biosynthesis: 10, 7
- Energy Metabolism: 10, 14
- Amino Acid Metabolism: 9, 7
- Amino acids and related molecules: 9, 7
- Folate Metabolism: 9, 7
- Histidine metabolism: 9, 11
- Citric Acid Cycle: 8, 12
- Transport, Outer Membrane: 7, 1
- Glycine and Serine Metabolism: 7, 9
- 4 hydroxyphenylacetate catabolism: 6, 2
- Lipids: 6, 5
- Pyruvate metabolism: 6, 7
- Alanine and Aspartate Metabolism: 6, 9
- Pentose phosphate pathway: 6, 6
- NAD Metabolism: 5, 2
- Pyrimidine metabolism: 4, 4
- Valine, leucine and isoleucine degradation: 4, 2
- Fatty Acid Metabolism: 4, 0
- Fatty Acid Degradation: 3, 6
- Riboflavin metabolism: 3, 3
- Nucleotide Metabolism: 3, 3
- Membrane bioenergetics: 3, 1
- Fatty acid activation: 3, 3
- Glutamate metabolism: 3, 4
- Glyoxylate Metabolism: 3, 2
- Methylglyoxal Metabolism: 3, 1
- Central Metabolism: 3, 4
- Anaplerotic Reactions: 3, 4
- Sulfur metabolism: 3, 2
- Nucleotides: 2, 3
- Glycerolipid metabolism: 2, 2
- Tryptophan metabolism: 2, 3
- Aromatic Compound degradation: 2, 0
- Purine metabolism: 2, 1
- Folate biosynthesis: 2, 2
- Polyprenyl Metabolism: 2, 1
- Fructose and mannose metabolism: 2, 3
- Glyoxylate and dicarboxylate metabolism: 2, 3
- Biomass and maintenance functions: 2, 3
- Respiration: 2, 2
- Tyrosine metabolism: 1, 0
- Aminosugars metabolism: 1, 0
- Carbohydrate Metabolism: 1, 0
- Propanoate metabolism: 1, 2
- Alternate Carbon, Butanediol Metabolism: 1, 3
- Thiamine metabolism: 1, 1
- Wood Ljungadhl Pathway: 1, 1
- Putative Transporters: 1, 0
- Calvin cycle/Pentose phosphate pathway: 1, 0
- Nitrite metabolism: 1, 1
- Butanoate metabolism: 1, 1
- Glycine, serine, alanine, and threonine metabolism: 1, 1
- Starch and sucrose metabolism: 1, 1
- Nitrate Reduction Pathway: 1, 0
- TCA cycle: 1, 3
- Vitamin B6 metabolism: 1, 1
- Raffinose Metabolism: 1, 1
- Alanine, aspartate and glutamate metabolism: 1, 1
- Carbohydrates and related molecules: 1, 3
- SUC transport: 1, 0
- Cofactor and Prosthetic Group Metabolism: 1, 3
- ATP-driven transport: 1, 5
- Aminosugar metabolism: 1, 1
- Nucleotides and nucleic acids: 1, 0

Biomass reaction Biomass reaction: 0.000215957 10-Formyltetrahydrofolate + 0.497466 L-Alanine + 0.000215957 S-Adenosyl-L-methionine + 0.286451 L-Arginine + 0.233442 L-Asparagine + 0.233442 L-Aspartate + 52.4155 ATP + 0.00504062 Calcium + 0.00504062 Chloride + 0.000557809 Coenzyme A + 9.68419e-05 Co2+ + 0.129292 CTP + 0.000686609 Cu2+ + 0.0886878 L-Cysteine + 0.0253397 DATP + 0.0261638 DCTP + 0.0261638 DGTP + 0.0253397 DTTP + 0.000215957 Flavin adenine dinucleotide oxidized + 0.00650293 Fe2+ + 0.00756142 Fe3+ + 0.254849 L-Glutamine + 0.254849 L-Glutamate + 0.59329 Glycine + 0.208303 GTP + 47.0666 H2O + 0.0917461 L-Histidine + 0.281354 L-Isoleucine + 0.189029 Potassium + 0.436303 L-Leucine + 0.332324 L-Lysine + 0.148832 L-Methionine + 0.00840103 Magnesium + 0.000215957 5,10-Methylenetetrahydrofolate + 0.000669178 Mn2+ + 9.68419e-05 Menaquinol 8 + 0.00177318 Nicotinamide adenine dinucleotide + 0.000432883 Nicotinamide adenine dinucleotide phosphate + 0.179414 L-Phenylalanine + 0.214074 L-Proline + 0.000215957 Pyridoxal 5'-phosphate + 0.000215957 Riboflavin + 0.208977 L-Serine + 0.004201 Sulfate + 0.000215957 5,6,7,8-Tetrahydrofolate + 0.000215957 Thiamine diphosphate + 0.245675 L-Threonine + 0.0550478 L-Tryptophan + 0.133541 L-Tyrosine + 0.0968419 Undecaprenyl-diphospho-N-acetylmuramoyl-(N-acetylglucosamine)-L-ala-D-glu-meso-2,6-diaminopimeloyl-D-ala-D-ala + 0.139553 UTP + 0.409798 L-Valine + 0.000330231 Zinc => 52.2462 ADP + 52.2462 H+ + 52.242 Phosphate + 0.749462 Diphosphate